# Coenzyme metabolism > tetrahydrofolate metabolism > pterin biosynthesis > GTP-cyclohydrolase (GCH1)

Organism: Petunia axillaris
Source: MapMan bin assignment (PLAZA 5.0)

Genes assigned to this bin (3):
- Peaxi162Scf00487g00619
- Peaxi162Scf01312g00009
- Peaxi162Scf01312g00058

Identifier: 7.5.2.1
Parent bin: Coenzyme metabolism > tetrahydrofolate metabolism > pterin biosynthesis
